Target: Mtss1
Organism: Mus musculus (translated from human by orthology)
Evidence: text mining, prediction, high-throughput screens or automatic expansion of pathway diagrams; not curated as such by hand
Identifier: Q8R1S4
Protein name: Protein MTSS 1

Text-mined or predicted regulation:
- Phosphorylation at Ser326 by Chka [REACH; PMID 24318128]